RNA biosynthesis > RNA polymerase II-dependent transcription > transcription initiation > TFIIh basal transcription factor complex > core module > component TFB5
Quercus lobata, MapMan bin assignment (PLAZA 5.0)

Identifier: 15.3.3.5.1.7
Parent bin: RNA biosynthesis > RNA polymerase II-dependent transcription > transcription initiation > TFIIh basal transcription factor complex > core module

Genes assigned to this bin (1):
- LOC115970023 (Nucleotide excision repair, TFIIH, subunit TTDA)
